Protein lipoylation via endogenous pathway in Yoonia litorea

Class: Protein modification. Proteins placed by automatic annotation (unreviewed entries).

Sub-pathway: protein N(6)-(lipoyl)lysine from octanoyl-[acyl-carrier-protein]
Step 1 of 2: lipoyl(octanoyl) transferase (EC 2.3.1.181). Genes: lipB (SAMN05444714_1643, A0A1I6MEJ3)
  octanoyl-[ACP] + L-lysyl-[protein] = N(6)-octanoyl-L-lysyl-[protein] + holo-[ACP] + H(+) [RHEA:17665]
Step 2 of 2: lipoyl synthase (EC 2.8.1.8). Genes: lipA (SAMN05444714_1161, A0A1I6M2E6)
  [[Fe-S] cluster scaffold protein carrying a second [4Fe-4S](2+) cluster] + N(6)-octanoyl-L-lysyl-[protein] + 2 oxidized [2Fe-2S]-[ferredoxin] + 2 S-adenosyl-L-methionine + 4 H(+) = [[Fe-S] cluster scaffold protein] + N(6)-[(R)-dihydrolipoyl]-L-lysyl-[protein] + 4 Fe(3+) + 2 hydrogen sulfide + 2 5'-deoxyadenosine + 2 L-methionine + 2 reduced [2Fe-2S]-[ferredoxin] [RHEA:16585]
